Choline biosynthesis III

Organism: Oryza glaberrima
Source: Plant Reactome R-OGL-1119276; GO: choline biosynthetic process (GO:0042425)

Inferred computationally, by protein orthology, from the curated rice pathway; names of forms and residue numbers follow that pathway's proteins.

Parent pathway: Fatty acid and lipid metabolism

Steps in order:

Step 1. phosphoryl-choline+CTP->CDP-choline+diphosphate
Equation: ChoP + CTP → CDP-Cho + PPi
Compartment: cytosol
Enzyme or catalyst: choline-phosphate cytidylyltransferase, choline-phosphate cytidylyltransferase activity (EC 2.7.7.15)
Where:
  ChoP = phosphocholine
  CDP-Cho = CDP-choline
  choline-phosphate cytidylyltransferase = any of LOC127752492, LOC127782672
Follows, from another pathway: Choline biosynthesis I
Leads to: step 2

Step 2. CDP-choline+1,2-diacylglycerol->phosphatidylcholine+CMP
Equation: DAG + CDP-Cho → PC + CMP
Compartment: cytosol
Enzyme or catalyst: Diacylglycerol cholinephosphotransferase, diacylglycerol cholinephosphotransferase activity (EC 2.7.8.2)
Where:
  DAG = 1,2-diacyl-sn-glycerol
  PC = 1,2-diacyl-sn-glycero-3-phosphocholine
  CMP = cytidine 5'-monophosphate(2-)
  Diacylglycerol cholinephosphotransferase = any of LOC127763384, ORGLA06G0060200
Leads to: step 3

Step 3. phosphatidylcholine+H2O->choline+1,2-diacylglycerol-3-phosphate
Equation: PC [cytosol] + H2O → PA [cytosol] + Cho [cytosol]
Enzyme or catalyst: phospholipase D [cytosol], D-type glycerophospholipase activity (EC 3.1.4.4)
Where:
  PA = phosphatidate(2-)
  Cho = choline
  phospholipase D = any of LOC127776725, LOC127774020, LOC127766176, LOC127765264, LOC127780600, LOC127783925, LOC127777773, LOC127777848, LOC127760162

Participating genes (13): LOC127752492, LOC127760162, LOC127763384, LOC127765264, LOC127766176, LOC127774020, LOC127776725, LOC127777773, LOC127777848, LOC127780600, LOC127782672, LOC127783925, ORGLA06G0060200